Organism: Muribacter muris. Proteins placed by automatic annotation (unreviewed entries).

Other members. Genes: RO21_02180 (A0A0J5P6W7)

Pathway: L-tyrosine biosynthesis (amino-acid biosynthesis) in Muribacter muris.
